MapMan bin: Nutrient uptake > metal homeostasis > iron > regulation > signal transduction factor (PRI1)
Species: Pisum sativum
Database: MapMan bin assignment (PLAZA 5.0)
Identifier: 25.4.2.1.2
Parent bin: Nutrient uptake > metal homeostasis > iron > regulation

Genes assigned to this bin (4):
Psat5g249760, Psat6g137520, Psat5g266480, Psat7g122200
